Coenzyme A biosynthesis in Bacteroides pyogenes

Class: Cofactor biosynthesis. Proteins placed by automatic annotation (unreviewed entries).

Sub-pathway: CoA from (R)-pantothenate
Step 1 of 5: pantothenate kinase (EC 2.7.1.33). Genes: coaX (FNJ60_03315, A0A5D3FNE8)
  (R)-pantothenate + ATP = (R)-4'-phosphopantothenate + ADP + H(+) [RHEA:16373]
Step 3 of 5: phosphopantothenoylcysteine decarboxylase (EC 4.1.1.36); phosphopantothenate--cysteine ligase (CTP) (EC 6.3.2.5). Genes: coaBC (FNJ60_11815, A0A5D3FI77)
  N-[(R)-4-phosphopantothenoyl]-L-cysteine + H(+) = (R)-4'-phosphopantetheine + CO2 [RHEA:16793]
  (R)-4'-phosphopantothenate + L-cysteine + CTP = N-[(R)-4-phosphopantothenoyl]-L-cysteine + CMP + diphosphate + H(+) [RHEA:19397]
Step 4 of 5: pantetheine-phosphate adenylyltransferase (EC 2.7.7.3). Genes: coaD (FNJ60_03785, A0A5D3F0C7)
  (R)-4'-phosphopantetheine + ATP + H(+) = 3'-dephospho-CoA + diphosphate [RHEA:19801]
Step 5 of 5: dephospho-CoA kinase (EC 2.7.1.24). Genes: coaE (FNJ60_05185, A0A5D3EFP6)
  3'-dephospho-CoA + ATP = ADP + CoA + H(+) [RHEA:18245]
